Organism: Mycolicibacterium cosmeticum. Proteins placed by automatic annotation (unreviewed entries).

Sub-pathway: succinyl-CoA from 2-oxoglutarate (dehydrogenase route)
Step 1 of 1: dihydrolipoyllysine-residue succinyltransferase (EC 2.3.1.61); oxoglutarate dehydrogenase (succinyl-transferring) (EC 1.2.4.2); 2-oxoglutarate decarboxylase (EC 4.1.1.71); 2-hydroxy-3-oxoadipate synthase (EC 2.2.1.5). Genes: kgd (BN977_01377, W9ALL3)
  N(6)-[(R)-dihydrolipoyl]-L-lysyl-[protein] + succinyl-CoA = N(6)-[(R)-S(8)-succinyldihydrolipoyl]-L-lysyl-[protein] + CoA [RHEA:15213]
  N(6)-[(R)-lipoyl]-L-lysyl-[protein] + 2-oxoglutarate + H(+) = N(6)-[(R)-S(8)-succinyldihydrolipoyl]-L-lysyl-[protein] + CO2 [RHEA:12188]
  2-oxoglutarate + H(+) = succinate semialdehyde + CO2 [RHEA:10524]
  glyoxylate + 2-oxoglutarate + H(+) = 2-hydroxy-3-oxoadipate + CO2 [RHEA:14341]

Sub-pathway: succinate from succinyl-CoA (ligase route)
Step 1 of 1: succinate--CoA ligase (ADP-forming) (EC 6.2.1.5); succinate--CoA ligase (GDP-forming) (EC 6.2.1.4). Genes: sucC (BN977_01866, W9AW14), sucD (BN977_01865, W9AWX8)
  succinate + ATP + CoA = succinyl-CoA + ADP + phosphate [RHEA:17661]
  GTP + succinate + CoA = succinyl-CoA + GDP + phosphate [RHEA:22120]

Sub-pathway: fumarate from succinate (eukaryal route)
Step 1 of 1: succinate dehydrogenase (EC 1.3.5.1). Genes: sdhA_1 (BN977_04816, W9B5F3)
  a quinone + succinate = fumarate + a quinol [RHEA:40523]

Sub-pathway: (S)-malate from fumarate
Step 1 of 1: fumarate hydratase (EC 4.2.1.2). Genes: fumC (BN977_01604, W9AW36)
  (S)-malate = fumarate + H2O [RHEA:12460]

Sub-pathway: oxaloacetate from (S)-malate (quinone route)
Step 1 of 1: malate dehydrogenase (quinone) (EC 1.1.5.4). Genes: mqo (BN977_05589, W9AYY1)
  (S)-malate + a quinone = a quinol + oxaloacetate [RHEA:46012]

Sub-pathway: isocitrate from oxaloacetate
Step 1 of 2: citrate synthase (unknown stereospecificity) (EC 2.3.3.16); citrate (Si)-synthase (EC 2.3.3.1). Genes: gltA (BN977_01983, W9ANY8), citA (BN977_04858, W9AWX3)
  oxaloacetate + acetyl-CoA + H2O = citrate + CoA + H(+) [RHEA:16845]
Step 2 of 2: aconitate hydratase (EC 4.2.1.3); 2-methylisocitrate dehydratase (EC 4.2.1.99). Genes: BN977_03383 (W9AS52)
  citrate = D-threo-isocitrate [RHEA:10336]
  (2S,3R)-3-hydroxybutane-1,2,3-tricarboxylate = 2-methyl-cis-aconitate + H2O [RHEA:17941]

Not placed at a step:
Other members. Genes: BN977_01987 (W9AWB0), BN977_04857 (W9B4Q3)

Pathway: tricarboxylic acid cycle (carbohydrate metabolism) in Mycolicibacterium cosmeticum.
